Pathway: Exopolysaccharide biosynthesis - Neorhizobium petrolearium
KEGG pathway npm00543
Organism: Neorhizobium petrolearium (Prokaryotes > Bacteria > Alphaproteobacteria > Neorhizobium)
Genes are placed on KEGG's reference pathway by orthology. The organism may not use every step.
Only part of this genome's gene assignments is listed here.
Class: Metabolism > Glycan biosynthesis and metabolism

Extracellular polysaccharides or exopolysaccharides (EPS) are diverse macromolecules synthesized by microorganisms and secreted into the surrounding environment. Major parts of biofilms for bacterial communities are formed by exopolysaccharides, such as colonic acid, alginate, Psl polysaccharide, poly-N-acetyl-glucosamine and vibrio polysaccharide. Other examples of EPSs include amylovoran and stewartan in plant-pathogenic bacteria, as well as industrially used xanthan.

Genes
  cysE (QEO92_08575): serine O-acetyltransferase [K00640; EC 2.3.1.30]
  QEO92_31065: MraY family glycosyltransferase [K02851; EC 2.7.8.33, 2.7.8.35]
  QEO92_18235: glycosyltransferase family 2 protein [K16555; EC 2.4.-.-]
  QEO92_18265: glycosyltransferase family 2 protein [K16562; EC 2.4.-.-]
  QEO92_18275: glycosyltransferase family 2 protein [K16564; EC 2.4.-.-]
  QEO92_07880: polysaccharide pyruvyl transferase family protein [K25913]
